Organism: Rattus norvegicus (translated from human by orthology)

Regulation collected from pathway and interaction resources:
1. Binding partners, no direction known: A0A8I5XZW6 [HINT, HuRI, IntAct; PMID 35016035, 32296183]; A0A8I6A1G8 [HPRD, SPIKE; PMID 10100610, 16713569]; A0A8I6A5D0 [HINT, HuRI, IntAct; PMID 35016035, 32296183]; A0A8I6A7N6 [HINT, HuRI, IntAct; PMID 35016035, 32296183]; A0A8I6B451 [HINT, HuRI, IntAct; PMID 35016035, 32296183]; A0A8I6GGB1 [HINT, HuRI, IntAct; PMID 35016035, 32296183]; A6J0D1 [HINT, SPIKE; PMID 33961781, 35271311, 16713569]; A6J7F4 [HPRD, SPIKE; PMID 16189514, 16713569]; Cdkn1b [HPRD, SPIKE; PMID 15057270, 17145710]; Coil [HPRD, SPIKE; PMID 16713569]; Ddx21 [HINT, IntAct; PMID 33961781, 35271311, 25416956]; Fam90a1l1 [HINT, HuRI, IntAct; PMID 35016035, 32296183]; Kat5 [HuRI, SPIKE; PMID 16713569]; Kpnb1 [BioGRID, HINT, HPRD, IntAct, Lit-BM-17, SPIKE; PMID 9435235, 10523667, 26496610, 35271311, 16713569]; Mat2b [HuRI, IntAct; PMID 25416956, 32296183]; Nfkb1 [CancerCellMap, HPRD, NetPath, SPIKE, Wang; PMID 14743216]; Nup50 [HINT, HuRI, IntAct; PMID 33961781, 25416956, 32296183]; Rcc1 [BioGRID, HINT, HPRD, SPIKE; PMID 10744690, 33961781, 16713569]

Target: Kpna3
Identifier: Q56R18